Disease: Hyperlipidemia, Combined, 1
Species: Mus musculus
Database: Rat Genome Database disease ontology annotations
Identifier: DOID:9005097
Synonyms: FCHL1; Hyperlipidemia, Familial Combined, 1; HYPLIP1
Parent terms: is a familial combined hyperlipidemia
Evidence codes: ISO sequence orthology

Genes annotated directly (1):
- Usf1 (upstream transcription factor 1): susceptibility, ISO from OMIM
